One subsystem of EMBL GEMs Sphingobacterium deserti ACCC 05744, a genome-scale metabolic model of Sphingobacterium deserti ACCC 05744: 8 reactions and 4 genes.
The model file names no subsystems; reactions are grouped by the subsystem or pathway that their identifiers have in BiGG, VMH, KEGG or MetaCyc, so a group may be only a fragment of its pathway.

reaction | equation | compartment | EC | gene rule | PMID
4 hydroxyphenylacetate 3 monooxygenase FADH2 | FADH2 + O2 + 4-Hydroxyphenylacetate → FAD + H2O + 3-4-Dihydroxyphenylacetate | cytosol | 1.14.14.9 | WP_037501418.1 | -
3 4 dihydroxyphenylacetate 2 3 dioxygenase | O2 + 3-4-Dihydroxyphenylacetate → H+ + 2-Hydroxy-5-carboxymethylmuconate-Semialdehyde | cytosol | 1.13.11.15 | - | -
4 carboxy 2 hydroxymuconate 6 semialdehyde dehydrogenase | H2O + NAD+ + 2-Hydroxy-5-carboxymethylmuconate-Semialdehyde → 2 H+ + NADH + 5-Carboxymethyl-2-hydroxymuconate | cytosol | 1.2.1.60 | - | -
5 carboxymethyl 2 hydroxymuconate delta isomerase | 5-Carboxymethyl-2-hydroxymuconate → 5-Carboxy-2-oxohept-3-enedioate | cytosol | 5.3.3.10 | WP_037501331.1 | -
5 carboxy 2 oxohept 3 enedioate decarboxylation | H+ + 5-Carboxy-2-oxohept-3-enedioate → CO2 + 2-Hydroxyhepta-2-4-dienedioate | cytosol | - | WP_037494168.1 | -
2hh24dd hydratase | H2O + 2-Hydroxyhepta-2-4-dienedioate → 4-Hydroxy-2-ketopimelate | cytosol | - | - | -
4h2kpi Lyase | 4-Hydroxy-2-ketopimelate → Pyruvate + Succinic semialdehyde | cytosol | 4.1.2.52 | - | -
4 hydroxyphenylacetate 3 monooxygenase nadh | H+ + NADH + O2 + 4-Hydroxyphenylacetate → H2O + NAD+ + 3-4-Dihydroxyphenylacetate | cytosol | 1.14.14.9 | WP_037501418.1 or WP_037501531.1 | -

Subsystem: 4 hydroxyphenylacetate catabolism